Organism: Swingsia samuiensis. Proteins placed by automatic annotation (unreviewed entries).

Sub-pathway: menaquinol from 1,4-dihydroxy-2-naphthoate
Step 2 of 2: demethylmenaquinone methyltransferase (EC 2.1.1.163); 2-methoxy-6-polyprenyl-1,4-benzoquinol methylase (EC 2.1.1.201). Genes: ubiE (E3D00_10295, A0A4Y6UML9)
  a 2-demethylmenaquinol + S-adenosyl-L-methionine = a menaquinol + S-adenosyl-L-homocysteine + H(+) [RHEA:42640]
  a 2-methoxy-6-(all-trans-polyprenyl)benzene-1,4-diol + S-adenosyl-L-methionine = a 5-methoxy-2-methyl-3-(all-trans-polyprenyl)benzene-1,4-diol + S-adenosyl-L-homocysteine + H(+) [RHEA:28286]

Pathway: menaquinone biosynthesis (quinol/quinone metabolism) in Swingsia samuiensis.
